EMBL GEMs Gilvimarinus chinensis DSM 19667: PHAs Metabolism
Organism: Gilvimarinus chinensis DSM 19667
10 reactions and 1 gene.
The model file names no subsystems; reactions are grouped by the subsystem or pathway that their identifiers have in BiGG, VMH, KEGG or MetaCyc, so a group may be only a fragment of its pathway.

- (R)-3-Hydroxydecanoyl-[acyl-carrier protein] + CoA <=> Acyl carrier protein + (R)-Hydroxydecanoyl-CoA in the cytosol. 3 Hydroxyacyl ACPCoA Transacylase, no gene assigned.
- (R)-3-Hydroxydodecanoyl-[acyl-carrier protein] + CoA <=> Acyl carrier protein + (R)-3-Hydroxydodecanoyl-CoA in the cytosol. 3 Hydroxyacyl ACPCoA Transacylase, no gene assigned.
- (R)-3-Hydroxytetradecanoyl-[acyl-carrier protein] + CoA <=> Acyl carrier protein + (R)-3-hydroxytetradecanoyl-coa in the cytosol. 3 Hydroxyacyl ACPCoA Transacylase, no gene assigned.
- (R)-3-Hydroxyhexanoyl-[acyl-carrier protein] + CoA <=> Acyl carrier protein + (R)-Hydroxyhexanoyl-CoA in the cytosol. 3 Hydroxyacyl ACPCoA Transacylase, no gene assigned.
- (R)-3-Hydroxyoctanoyl-[acyl-carrier protein] + CoA <=> Acyl carrier protein + (R)-Hydroxyoctanoyl-CoA in the cytosol. 3 Hydroxyacyl ACPCoA Transacylase, no gene assigned.
- 3-Oxooctanoyl-CoA + H+ + NADPH <=> NADP+ + (R)-Hydroxyoctanoyl-CoA in the cytosol. 3R  3 Hydroxyacyl CoANADP oxidoreductase (EC 1.1.1.36), encoded by WP_026286996.1.
- 3-Oxohexanoyl-CoA + H+ + NADPH <=> NADP+ + (R)-Hydroxyhexanoyl-CoA in the cytosol. 3R  3 Hydroxyacyl CoANADP oxidoreductase (EC 1.1.1.36), encoded by WP_026286996.1.
- 3-Oxotetradecanoyl-CoA + H+ + NADPH <=> NADP+ + (R)-3-hydroxytetradecanoyl-coa in the cytosol. 3R  3 Hydroxyacyl CoANADP oxidoreductase (EC 1.1.1.36), encoded by WP_026286996.1.
- 3-Oxododecanoyl-CoA + H+ + NADPH <=> NADP+ + (R)-3-Hydroxydodecanoyl-CoA in the cytosol. R  Hydroxyacyl CoANADP oxidoreductase, encoded by WP_026286996.1.
- 3-Oxodecanoyl-CoA + H+ + NADPH <=> NADP+ + (R)-Hydroxydecanoyl-CoA in the cytosol. 3R  3 Hydroxyacyl CoANADP oxidoreductase (EC 1.1.1.36), encoded by WP_026286996.1.